TCA cycle, glyoxylate bypass in Kluyvera intermedia NCTC12125

Genome GCF_900635475.1 (Gammaproteobacteria); 1 of 2 orthologous groups present.

- AceB, Malate synthase (COG2225; EC 2.3.3.9): EL028_RS15670 (WP_062779353.1, 533 aa)
Not found in this genome: AceA (COG2224)
